Organism: Giesbergeria anulus. Proteins placed by automatic annotation (unreviewed entries).

Member: ribonucleoside-diphosphate reductase (EC 1.17.4.1). Genes: SAMN02982919_01672 (A0A1H9L6M1), SAMN02982919_01673 (A0A1H9L7F6)
  a 2'-deoxyribonucleoside 5'-diphosphate + [thioredoxin]-disulfide + H2O = a ribonucleoside 5'-diphosphate + [thioredoxin]-dithiol [RHEA:23252]

Pathway: DNA replication (genetic information processing) in Giesbergeria anulus.
